Organism: Agrilus planipennis. Proteins placed by automatic annotation (unreviewed entries).

Member: deoxyhypusine monooxygenase (EC 1.14.99.29). Genes: LOC108737236 (A0A1W4WZ90)
  [eIF5A protein]-deoxyhypusine + AH2 + O2 = [eIF5A protein]-hypusine + A + H2O [RHEA:14101]

Pathway: eIF5A hypusination (protein modification) in Agrilus planipennis.
